folate polyglutamylation in Globisporangium ultimum
Subsystem of 16bestgem Pythium ultimum, a genome-scale metabolic model of Globisporangium ultimum. It holds 5 reactions and 12 genes.

1. FPGS (FOLYLPOLYGLUTAMATESYNTH-RXN)
   a tetrahydrofolate + L-glutamate + ATP → a tetrahydrofolate + ADP + phosphate  (cytosol)
   Genes: (PYU1_T014397) or (PYU1_T013395) or (PYU1_T001803) or (PYU1_T009733) or (PYU1_T009766) or (PYU1_T004291)

2. Formate:tetrahydrofolate ligase (ADP-forming) (FORMATETHFLIG-RXN)
   a tetrahydrofolate + ATP + formate → an N10-formyltetrahydrofolate + ADP + phosphate  (cytosol)
   Genes: (PYU1_T007055) or (PYU1_T004121) or (PYU1_T007818) or (PYU1_T007478)

3. FORMYLTHFGLUSYNTH-RXN
   an N10-formyltetrahydrofolate + L-glutamate + ATP → an N10-formyltetrahydrofolate + ADP + phosphate  (cytosol)
   Genes: (PYU1_T009766) or (PYU1_T001803) or (PYU1_T009733) or (PYU1_T014397) or (PYU1_T013395) or (PYU1_T004291)

4. 5,10-Methylenetetrahydrofolate:glycine hydroxymethyltransferase (GLYOHMETRANS-RXN)
   L-serine + a tetrahydrofolate ⇌ glycine + a 5,10-methylenetetrahydrofolate + H2O  (cytosol)
   Genes: (PYU1_T013082) or (PYU1_T000527)

5. RXN0-2921
   a 5,10-methylenetetrahydrofolate + L-glutamate + ATP → a 5,10-methylenetetrahydrofolate + ADP + phosphate  (cytosol)
   Genes: (PYU1_T009766) or (PYU1_T009733) or (PYU1_T014397) or (PYU1_T001803) or (PYU1_T013395) or (PYU1_T004291)